Pyrimidine synthesis in Enterococcus saccharolyticus 30 1
Subsystem of AGORA2 Enterococcus saccharolyticus 30 1, a genome-scale metabolic model of Enterococcus saccharolyticus 30 1, version 2.01. It holds 22 reactions and 18 genes.

1. Carbamoyl-Phosphate Synthase (Glutamine-Hydrolysing), EC 6.3.5.5
   2 ATP + L-glutamine + H2O + Bicarbonate -> 2 ADP + Carbamoyl phosphate + L-glutamate + 2 H+ + phosphate  (cytosol)
   Genes: 742813.4.2939_1.peg or 742813.4.2940_4.peg

2. aspartate carbamoyltransferase, EC 2.1.3.2
   L-aspartate + Carbamoyl phosphate -> N-Carbamoyl-L-aspartate + H+ + phosphate  (cytosol)
   Genes: 742813.4.2942_5.peg

3. Dihydroorotase, EC 3.5.2.3
   (S)-dihydroorotate + H2O <-> N-Carbamoyl-L-aspartate + H+  (cytosol)
   Genes: 742813.4.2941_6.peg

4. CTP Synthase (Glutamine), EC 6.3.4.2
   ATP + L-glutamine + H2O + UTP -> ADP + CTP + L-glutamate + 2 H+ + phosphate  (cytosol)
   Genes: 742813.4.1504_19.peg

5. Fumarate dependent DHORD, EC 1.3.98.1
   (S)-dihydroorotate + Fumarate -> Orotate + Succinate  (cytosol)
   Genes: 742813.4.2386_9.peg

6. Orotidine-5-phosphate pyrophosphate phosphoribosyltransferase, EC 2.4.2.10
   Orotate + 5-Phospho-alpha-D-ribose 1-diphosphate -> Orotidine 5-phosphate + Diphosphate  (cytosol)
   Genes: 742813.4.2935_13.peg

7. Orotidine-5-Phosphate Decarboxylase, EC 4.1.1.23
   H+ + Orotidine 5-phosphate -> CO2 + UMP  (cytosol)
   Genes: 742813.4.2936_14.peg

8. Uridine Kinase (ATP:Uridine), EC 2.7.1.213, 2.7.1.48
   ATP + Uridine -> ADP + H+ + UMP  (cytosol)
   Genes: HMPREF9478_RS12450 or WP_003128539.1

9. cytidine kinase (dCTP:Cytidine), EC 2.7.1.48
   Cytidine + dCTP -> CMP + dCDP + H+  (cytosol)
   Genes: HMPREF9478_RS12450

10. cytidine kinase (dUTP:Cytidine), EC 2.7.1.48
   Cytidine + dUTP -> CMP + dUDP + H+  (cytosol)
   Genes: HMPREF9478_RS12450

11. cytidine kinase (dATP:Cytidine), EC 2.7.1.48
   Cytidine + dATP -> CMP + dADP + H+  (cytosol)
   Genes: HMPREF9478_RS12450

12. cytidine kinase (dGTP:Cytidine), EC 2.7.1.48
   Cytidine + dGTP -> CMP + dGDP + H+  (cytosol)
   Genes: HMPREF9478_RS12450

13. cytidine kinase (dTTP:Cytidine), EC 2.7.1.48
   Cytidine + dTTP -> CMP + dTDP + H+  (cytosol)
   Genes: HMPREF9478_RS12450

14. uridine kinase (GTP:Uridine), EC 2.7.1.48
   GTP + Uridine -> GDP + H+ + UMP  (cytosol)
   Genes: HMPREF9478_RS12450 or WP_003128539.1

15. uridine kinase (ITP:Uridine), EC 2.7.1.48
   ITP(3-) + Uridine -> H+ + IDP(3-) + UMP  (cytosol)
   Genes: HMPREF9478_RS12450 or WP_003128539.1

16. uridine kinase (UTP:Uridine), EC 2.7.1.48
   Uridine + UTP -> H+ + UDP + UMP  (cytosol)
   Genes: HMPREF9478_RS12450

17. uridine kinase (dCTP:Uridine), EC 2.7.1.48
   dCTP + Uridine -> dCDP + H+ + UMP  (cytosol)
   Genes: HMPREF9478_RS12450

18. uridine kinase (dUTP:Uridine), EC 2.7.1.48
   dUTP + Uridine -> dUDP + H+ + UMP  (cytosol)
   Genes: HMPREF9478_RS12450

19. uridine kinase (dATP:Uridine), EC 2.7.1.48
   dATP + Uridine -> dADP + H+ + UMP  (cytosol)
   Genes: HMPREF9478_RS12450

20. uridine kinase (dGTP:Uridine), EC 2.7.1.48
   dGTP + Uridine -> dGDP + H+ + UMP  (cytosol)
   Genes: HMPREF9478_RS12450

21. uridine kinase (dTTP:Uridine), EC 2.7.1.48
   dTTP + Uridine -> dTDP + H+ + UMP  (cytosol)
   Genes: HMPREF9478_RS12450

22. yUMP synthetase, EC 4.2.1.70
   alpha-D-Ribose 5-phosphate + uracil <-> H2O + Pseudouridine 5-phosphate  (cytosol)
   Genes: ((HMPREF9478_RS04235 or HMPREF9478_RS01390) and HMPREF9478_RS06265) or (unknown gene and (HMPREF9478_RS09555 or WP_005472168.1) and unknown gene and HMPREF9478_RS14340 and unknown gene and (HMPREF9478_RS12460 or HMPREF9478_RS12945))

Genes: 742813.4.2942_5.peg, 742813.4.2939_1.peg, 742813.4.2940_4.peg, 742813.4.1504_19.peg, 742813.4.2386_9.peg, 742813.4.2941_6.peg, 742813.4.2936_14.peg, 742813.4.2935_13.peg, HMPREF9478_RS12450, WP_003128539.1, HMPREF9478_RS04235, HMPREF9478_RS01390, HMPREF9478_RS06265, HMPREF9478_RS09555, WP_005472168.1, HMPREF9478_RS14340, HMPREF9478_RS12460, HMPREF9478_RS12945